Path2Models BMID000000140938: Pyrimidine metabolism
Organism: Paramecium tetraurelia strain d4-2
61 reactions and 75 genes.
The model assigns no subsystems; reactions are grouped by the KEGG pathway of their KEGG reaction, so a group may be only a fragment of its pathway. Arrows are two-way because the pipeline did not curate directions.

1. (S)-dihydroorotate:fumarate oxidoreductase (MNXR9364_i), EC 1.3.98.1
   orotate + succinate(2-) <=> (S)-dihydroorotate + fumarate(2-)  (intracellular)
   Genes: GSPATT00019604001
   KEGG R01867

2. (S)-dihydroorotate:quinone oxidoreductase (MNXR59294_i), EC 1.3.5.2
   orotate + a quinol <=> a quinone + (S)-dihydroorotate  (intracellular)
   Genes: GSPATT00019604001
   KEGG R01868

3. (S)-dihydroorotate:NAD+ oxidoreductase (MNXR5700_i), EC 1.3.1.14, 1.3.3.2, 1.3.99.11
   H(+) + NADH(2-) + orotate <=> (S)-dihydroorotate + NAD(+)  (intracellular)
   Genes: GSPATT00019604001
   KEGG R01869

4. 5,6-Dihydrothymine:NAD+ oxidoreductase (MNXR9422_i), EC 1.3.1.1
   H(+) + NADH(2-) + thymine <=> 5,6-dihydrothymine + NAD(+)  (intracellular)
   Genes: GSPATT00007208001
   KEGG R01414

5. 5,6-Dihydrothymine:NADP+ oxidoreductase (MNXR1811_i), EC 1.3.1.2
   H(+) + thymine + NADPH <=> NADP(+) + 5,6-dihydrothymine  (intracellular)
   Genes: GSPATT00007208001
   KEGG R01415

6. 5,6-Dihydrouracil:NADP+ oxidoreductase (MNXR1810_i), EC 1.3.1.1, 1.3.1.2
   H(+) + uracil + NADPH <=> NADP(+) + 5,6-dihydrouracil  (intracellular)
   Genes: GSPATT00007208001
   KEGG R00978

7. 5,6-Dihydrouracil:NAD+ oxidoreductase (MNXR5810_i), EC 1.3.1.1
   H(+) + NADH(2-) + uracil <=> 5,6-dihydrouracil + NAD(+)  (intracellular)
   Genes: GSPATT00007208001
   KEGG R00977

8. NADPH:oxidized-thioredoxin oxidoreductase (MNXR5117_i), EC 1.6.4.5, 1.8.1.9
   H(+) + thioredoxin disulfide + NADPH <=> thioredoxin + NADP(+)  (intracellular)
   Genes: GSPATT00003243001 or GSPATT00004919001
   KEGG R02016

9. 2'-Deoxyuridine 5'-diphosphate:oxidized-thioredoxin 2'-oxidoreductase (MNXR55892_i), EC 1.17.4.1
   thioredoxin + UDP <=> thioredoxin disulfide + H2O + dUDP  (intracellular)
   Genes: GSPATT00006871001 or GSPATT00020567001 or GSPATT00027296001
   KEGG R02018

10. dUTP:uridine 5'-phosphotransferase (MNXR59355_i), EC 2.7.1.48
   2 H(+) + dUDP + UMP(2-) <=> uridine + dUTP(3-)  (intracellular)
   Genes: GSPATT00001742001 or GSPATT00002051001 or GSPATT00005347001
   KEGG R02332

11. dUTP:cytidine 5'-phosphotransferase (MNXR59360_i), EC 2.7.1.48
   2 H(+) + CMP + dUDP <=> cytidine + dUTP(3-)  (intracellular)
   Genes: GSPATT00001742001 or GSPATT00002051001 or GSPATT00005347001
   KEGG R02372

12. ATP:cytidine 5'-phosphotransferase (MNXR1376_i), EC 2.7.1.-, 2.7.1.48, 2.7.1.76
   H(+) + CMP + ADP <=> ATP + cytidine  (intracellular)
   Genes: GSPATT00001742001 or GSPATT00002051001 or GSPATT00005347001
   KEGG R00513

13. UTP:cytidine 5'-phosphotransferase (MNXR59163_i), EC 2.7.1.48
   2 H(+) + UDP + CMP <=> UTP (3-) + cytidine  (intracellular)
   Genes: GSPATT00001742001 or GSPATT00002051001 or GSPATT00005347001
   KEGG R00516

14. GTP:cytidine 5'-phosphotransferase (MNXR55181_i), EC 2.7.1.-, 2.7.1.48
   H(+) + cytidine + GTP <=> H(+) + GDP(2-) + CMP  (intracellular)
   Genes: GSPATT00001742001 or GSPATT00002051001 or GSPATT00005347001
   KEGG R00517

15. GTP:uridine 5'-phosphotransferase (MNXR56043_i), EC 2.7.1.48
   H(+) + uridine + GTP <=> H(+) + GDP(2-) + UMP(2-)  (intracellular)
   Genes: GSPATT00001742001 or GSPATT00002051001 or GSPATT00005347001
   KEGG R00968

16. ATP:UMP phosphotransferase (MNXR56029_i), EC 2.7.4.14, 2.7.4.22, 2.7.4.25, 2.7.4.4
   UDP + ADP <=> ATP + UMP(2-)  (intracellular)
   Genes: GSPATT00004957001
   KEGG R00158

17. UDP phosphohydrolase (MNXR55754_i), EC 3.1.3.31, 3.6.1.15, 3.6.1.22, 3.6.1.42, 3.6.1.5, 3.6.1.6, 3.6.1.9, 3.6.4.9
   UDP + H2O <=> H(+) + UMP(2-) + phosphate  (intracellular)
   Genes: GSPATT00035597001 or GSPATT00037111001
   KEGG R00155

18. UMP:diphosphate phospho-alpha-D-ribosyltransferase (MNXR56037_i), EC 2.4.2.9
   uracil + 5-phosphoribosyl diphosphate <=> diphosphate(3-) + UMP(2-)  (intracellular)
   Genes: GSPATT00023069001 or GSPATT00024105001
   KEGG R00966

19. UTP:RNA uridylyltransferase (MNXR59158_i), EC 2.7.7.48, 2.7.7.52, 2.7.7.6
   diphosphate(3-) + A 3'-phosphopolynucleotide <=> UTP (3-) + A 3'-phosphopolynucleotide  (intracellular)
   Genes: GSPATT00000979001 or GSPATT00002070001 or GSPATT00005250001 or GSPATT00005586001 or GSPATT00008289001 or GSPATT00008881001 or GSPATT00009497001 or GSPATT00010750001 or GSPATT00012019001 or GSPATT00012757001 or GSPATT00013252001 or GSPATT00014010001 or GSPATT00016206001 or GSPATT00017176001 or GSPATT00017474001 or GSPATT00020004001 or GSPATT00022238001 or GSPATT00022596001 or GSPATT00022694001 or GSPATT00023266001 or GSPATT00024018001 or GSPATT00026553001 or GSPATT00029654001 or GSPATT00029882001 or GSPATT00030191001 or GSPATT00033344001 or GSPATT00033515001 or GSPATT00034096001 or GSPATT00037933001 or GSPATT00038858001
   KEGG R00443

20. CTP:RNA cytidylyltransferase (DNA-directed) (MNXR59157_i), EC 2.7.7.48, 2.7.7.6
   A 3'-phosphopolynucleotide + CTP(3-) <=> diphosphate(3-) + A 3'-phosphopolynucleotide  (intracellular)
   Genes: GSPATT00000979001 or GSPATT00002070001 or GSPATT00005250001 or GSPATT00005586001 or GSPATT00008289001 or GSPATT00008881001 or GSPATT00009497001 or GSPATT00010750001 or GSPATT00012019001 or GSPATT00012757001 or GSPATT00013252001 or GSPATT00014010001 or GSPATT00016206001 or GSPATT00017176001 or GSPATT00017474001 or GSPATT00020004001 or GSPATT00022238001 or GSPATT00022596001 or GSPATT00022694001 or GSPATT00023266001 or GSPATT00024018001 or GSPATT00026553001 or GSPATT00029654001 or GSPATT00029882001 or GSPATT00030191001 or GSPATT00033344001 or GSPATT00033515001 or GSPATT00034096001 or GSPATT00037933001 or GSPATT00038858001
   KEGG R00442

21. Deoxycytidine triphosphate:DNA deoxynucleotidyltransferase (DNA-directed) (MNXR14584_i), EC 2.7.7.7
   diphosphate(3-) + DNA <=> dCTP(3-) + DNA  (intracellular)
   Genes: GSPATT00006247001 or GSPATT00010188001 or GSPATT00010208001 or GSPATT00011433001 or GSPATT00014027001 or GSPATT00015122001 or GSPATT00022689001 or GSPATT00026639001 or GSPATT00029648001 or GSPATT00033538001 or GSPATT00033819001 or GSPATT00034409001 or GSPATT00028328001
   KEGG R00377

22. dCTP:uridine 5'-phosphotransferase (MNXR59354_i), EC 2.7.1.48
   2 H(+) + dCDP + UMP(2-) <=> uridine + dCTP(3-)  (intracellular)
   Genes: GSPATT00001742001 or GSPATT00002051001 or GSPATT00005347001
   KEGG R02327

23. dCTP:cytidine 5'-phosphotransferase (MNXR59359_i), EC 2.7.1.48
   2 H(+) + CMP + dCDP <=> cytidine + dCTP(3-)  (intracellular)
   Genes: GSPATT00001742001 or GSPATT00002051001 or GSPATT00005347001
   KEGG R02371

24. ITP:cytidine 5'-phosphotransferase (MNXR59209_i), EC 2.7.1.48
   2 H(+) + CMP + IDP <=> cytidine + ITP(3-)  (intracellular)
   Genes: GSPATT00001742001 or GSPATT00002051001 or GSPATT00005347001
   KEGG R00962

25. dATP:cytidine 5'-phosphotransferase (MNXR59265_i), EC 2.7.1.48
   H(+) + CMP + dADP <=> dATP + cytidine  (intracellular)
   Genes: GSPATT00001742001 or GSPATT00002051001 or GSPATT00005347001
   KEGG R01548

26. dGTP:cytidine 5'-phosphotransferase (MNXR59318_i), EC 2.7.1.48
   2 H(+) + CMP + dGDP <=> cytidine + dGTP(3-)  (intracellular)
   Genes: GSPATT00001742001 or GSPATT00002051001 or GSPATT00005347001
   KEGG R02091

27. dTTP:cytidine 5'-phosphotransferase (MNXR59319_i), EC 2.7.1.48
   2 H(+) + dTDP + CMP <=> cytidine + dTTP(3-)  (intracellular)
   Genes: GSPATT00001742001 or GSPATT00002051001 or GSPATT00005347001
   KEGG R02096

28. Cytidine aminohydrolase (MNXR1374_i), EC 3.5.4.5
   H(+) + H2O + cytidine <=> NH4(+) + uridine  (intracellular)
   Genes: GSPATT00019709001
   KEGG R01878

29. UTP:ammonia ligase (ADP-forming) (MNXR1317_i), EC 6.3.4.2
   2 H(+) + CTP(3-) + ADP + phosphate <=> UTP (3-) + NH4(+) + ATP  (intracellular)
   Genes: GSPATT00001512001
   KEGG R00571

30. dCMP aminohydrolase (MNXR1461_i), EC 3.5.4.12, 3.5.4.14
   H(+) + H2O + dCMP(2-) <=> NH4(+) + dUMP  (intracellular)
   Genes: GSPATT00031368001
   KEGG R01663

31. dUTP nucleotidohydrolase (MNXR1816_i), EC 3.6.1.19, 3.6.1.23
   H2O + dUTP(3-) <=> H(+) + diphosphate(3-) + dUMP  (intracellular)
   Genes: GSPATT00025420001 or GSPATT00005189001
   KEGG R02100

32. ATP:dUMP phosphotransferase (MNXR56041_i), EC 2.7.4.14, 2.7.4.22, 2.7.4.25, 2.7.4.4, 2.7.4.9, 2.7.4.-
   dUDP + ADP <=> dUMP + ATP  (intracellular)
   Genes: GSPATT00001040001 or GSPATT00007621001
   KEGG R02098

33. ATP:deoxyuridine 5'-phosphotransferase (MNXR1812_i), EC 2.7.1.21, 2.7.1.76
   H(+) + dUMP + ADP <=> ATP + 2'-deoxyuridine  (intracellular)
   Genes: GSPATT00034995001 or GSPATT00036470001 or GSPATT00037708001
   KEGG R02099

34. Deoxycytidine aminohydrolase (MNXR1478_i), EC 3.5.4.14, 3.5.4.5
   H(+) + H2O + 2'-deoxycytidine <=> NH4(+) + 2'-deoxyuridine  (intracellular)
   Genes: GSPATT00019709001
   KEGG R02485

35. 5,10-Methylenetetrahydrofolate:dUMP C-methyltransferase (MNXR5095_i), EC 2.1.1.45
   (6R)-5,10-methylenetetrahydrofolate + dUMP <=> dTMP + dihydrofolate(2-)  (intracellular)
   Genes: GSPATT00019973001
   KEGG R02101

36. ATP:dTMP phosphotransferase (MNXR55303_i), EC 2.7.4.12, 2.7.4.9
   dTDP + ADP <=> dTMP + ATP  (intracellular)
   Genes: GSPATT00001040001 or GSPATT00007621001
   KEGG R02094

37. dTDP phosphohydrolase (MNXR59078_i), EC 3.1.3.2, 3.6.1.15, 3.6.1.5
   dTDP + H2O <=> H(+) + dTMP + phosphate  (intracellular)
   Genes: GSPATT00035597001 or GSPATT00037111001
   KEGG R02092

38. ATP:thymidine 5'-phosphotransferase (MNXR5091_i), EC 2.7.1.21
   H(+) + dTMP + ADP <=> ATP + thymidine  (intracellular)
   Genes: GSPATT00034995001 or GSPATT00036470001 or GSPATT00037708001
   KEGG R01567

39. deoxythymidine triphosphate:DNA deoxynucleotidyltransferase (DNA-directed) (MNXR14585_i), EC 2.7.7.7
   diphosphate(3-) + DNA <=> dTTP(3-) + DNA  (intracellular)
   Genes: GSPATT00006247001 or GSPATT00010188001 or GSPATT00010208001 or GSPATT00011433001 or GSPATT00014027001 or GSPATT00015122001 or GSPATT00022689001 or GSPATT00026639001 or GSPATT00029648001 or GSPATT00033538001 or GSPATT00033819001 or GSPATT00034409001 or GSPATT00028328001
   KEGG R00378

40. dTTP:uridine 5'-phosphotransferase (MNXR59320_i), EC 2.7.1.48
   2 H(+) + dTDP + UMP(2-) <=> uridine + dTTP(3-)  (intracellular)
   Genes: GSPATT00001742001 or GSPATT00002051001 or GSPATT00005347001
   KEGG R02097

41. ATP:dTDP phosphotransferase (MNXR55761_i), EC 2.7.4.6
   H(+) + dTDP + ATP <=> dTTP(3-) + ADP  (intracellular)
   Genes: GSPATT00001168001 or GSPATT00002781001 or GSPATT00002851001 or GSPATT00004758001 or GSPATT00014906001
   KEGG R02093

42. dTTP nucleotidohydrolase (MNXR55791_i), EC 3.6.1.15, 3.6.1.39, 3.6.1.5
   H2O + dTTP(3-) <=> H(+) + dTDP + phosphate  (intracellular)
   Genes: GSPATT00035597001 or GSPATT00037111001
   KEGG R02095

43. ATP:uridine 5'-phosphotransferase (MNXR5306_i), EC 2.7.1.48
   H(+) + ADP + UMP(2-) <=> uridine + ATP  (intracellular)
   Genes: GSPATT00001742001 or GSPATT00002051001 or GSPATT00005347001
   KEGG R00964

44. UTP:uridine 5'-phosphotransferase (MNXR59210_i), EC 2.7.1.48
   2 H(+) + UDP + UMP(2-) <=> UTP (3-) + uridine  (intracellular)
   Genes: GSPATT00001742001 or GSPATT00002051001 or GSPATT00005347001
   KEGG R00967

45. ITP:uridine 5'-phosphotransferase (MNXR56044_i), EC 2.7.1.48
   2 H(+) + UMP(2-) + IDP <=> uridine + ITP(3-)  (intracellular)
   Genes: GSPATT00001742001 or GSPATT00002051001 or GSPATT00005347001
   KEGG R00970

46. dATP:uridine 5'-phosphotransferase (MNXR59266_i), EC 2.7.1.48
   H(+) + dADP + UMP(2-) <=> dATP + uridine  (intracellular)
   Genes: GSPATT00001742001 or GSPATT00002051001 or GSPATT00005347001
   KEGG R01549

47. dGTP:uridine 5'-phosphotransferase (MNXR59295_i), EC 2.7.1.48
   2 H(+) + dGDP + UMP(2-) <=> uridine + dGTP(3-)  (intracellular)
   Genes: GSPATT00001742001 or GSPATT00002051001 or GSPATT00005347001
   KEGG R01880

48. ATP:UDP phosphotransferase (MNXR55759_i), EC 2.7.4.6
   H(+) + UDP + ATP <=> UTP (3-) + ADP  (intracellular)
   Genes: GSPATT00001168001 or GSPATT00002781001 or GSPATT00002851001 or GSPATT00004758001 or GSPATT00014906001
   KEGG R00156

49. UTP:L-glutamine amido-ligase (ADP-forming) (MNXR32700_i), EC 6.3.4.2
   2 H(+) + CTP(3-) + ADP + L-glutamate + phosphate <=> UTP (3-) + H2O + ATP + L-glutamine zwitterion  (intracellular)
   Genes: GSPATT00001512001
   KEGG R00573

50. UTP phosphohydrolase (MNXR55756_i), EC 3.1.3.31, 3.1.3.8, 3.6.1.15, 3.6.1.28, 3.6.1.3, 3.6.1.39, 3.6.1.5, 3.6.1.6, 3.6.1.9, 3.6.3.44, 3.6.4.1, 3.6.4.12, 3.6.4.13, 3.6.4.2, 3.6.4.8, 3.6.4.9
   H(+) + H(+) + UDP + phosphate <=> UTP (3-) + H2O  (intracellular)
   Genes: GSPATT00035597001 or GSPATT00037111001
   KEGG R00159

51. Uridine triphosphate pyrophosphohydrolase (MNXR3903_i), EC 3.1.3.31, 3.1.4.1, 3.6.1.19, 3.6.1.23, 3.6.1.8, 3.6.1.9
   H(+) + diphosphate(3-) + UMP(2-) <=> UTP (3-) + H2O  (intracellular)
   Genes: GSPATT00005189001
   KEGG R00662

52. ATP:dCDP phosphotransferase (MNXR55764_i), EC 2.7.4.6
   H(+) + ATP + dCDP <=> dCTP(3-) + ADP  (intracellular)
   Genes: GSPATT00001168001 or GSPATT00002781001 or GSPATT00002851001 or GSPATT00004758001 or GSPATT00014906001
   KEGG R02326

53. ATP:dUDP phosphotransferase (MNXR55763_i), EC 2.7.4.6
   H(+) + ATP + dUDP <=> dUTP(3-) + ADP  (intracellular)
   Genes: GSPATT00001168001 or GSPATT00002781001 or GSPATT00002851001 or GSPATT00004758001 or GSPATT00014906001
   KEGG R02331

54. 2'-Deoxycytidine diphosphate:oxidized-thioredoxin 2'-oxidoreductase (MNXR55890_i), EC 1.17.4.1
   thioredoxin + CDP <=> thioredoxin disulfide + H2O + dCDP  (intracellular)
   Genes: GSPATT00006871001 or GSPATT00020567001 or GSPATT00027296001
   KEGG R02024

55. ATP:dCMP phosphotransferase (MNXR55188_i), EC 2.7.4.14, 2.7.4.25, 2.7.4.-
   dCDP + ADP <=> dCMP(2-) + ATP  (intracellular)
   Genes: GSPATT00004957001
   KEGG R01665

56. dCDP nucleotidohydrolase (MNXR55753_i), EC 3.6.1.12, 3.6.1.15, 3.6.1.19, 3.6.1.6, 3.6.1.9
   H2O + dCDP <=> H(+) + dCMP(2-) + phosphate  (intracellular)
   Genes: GSPATT00004957001
   KEGG R01667

57. uracil hydro-lyase (adding D-ribose 5-phosphate;pseudouridine-5'-phosphate-forming) (MNXR56054_i), EC 3.2.-.-, 4.2.1.70
   H2O + pseudouridine 5'-phosphate(2-) <=> uracil + D-ribose 5-phosphate  (intracellular)
   Genes: GSPATT00036280001
   KEGG R01055

58. CTP phosphohydrolase (MNXR55788_i), EC 3.1.3.2, 3.1.3.8, 3.1.4.16, 3.1.4.37, 3.6.1.15, 3.6.1.28, 3.6.1.3, 3.6.1.5, 3.6.1.6, 3.6.1.9, 3.6.3.44, 3.6.4.1, 3.6.4.12, 3.6.4.13, 3.6.4.2, 3.6.4.8, 3.6.4.9
   H2O + CTP(3-) <=> H(+) + CDP + phosphate  (intracellular)
   Genes: GSPATT00035597001 or GSPATT00037111001
   KEGG R00569

59. ATP:CDP phosphotransferase (MNXR55760_i), EC 2.7.4.3, 2.7.4.6
   H(+) + CDP + ATP <=> CTP(3-) + ADP  (intracellular)
   Genes: GSPATT00001168001 or GSPATT00002781001 or GSPATT00002851001 or GSPATT00004758001 or GSPATT00014906001
   KEGG R00570

60. CDP phosphohydrolase (MNXR59079_i), EC 3.1.3.2, 3.1.3.31, 3.1.4.16, 3.1.4.37, 3.6.1.15, 3.6.1.5, 3.6.1.6, 3.6.1.9, 3.6.4.9
   H2O + CDP <=> H(+) + CMP + phosphate  (intracellular)
   Genes: GSPATT00035597001 or GSPATT00037111001
   KEGG R00514

61. ATP:CMP phosphotransferase (MNXR55182_i), EC 2.7.4.14, 2.7.4.25, 2.7.4.3
   CDP + ADP <=> ATP + CMP  (intracellular)
   Genes: GSPATT00004957001
   KEGG R00512